Organism: Glycine max
Source: MapMan bin assignment (MapMan store resource 533)

Genes assigned to this bin (2):
- LOC100787754 (probable uridine nucleosidase 2)
- LOC100804545 (probable uridine nucleosidase 2)

MapMan bin: Nucleotide metabolism > purines > catabolism > NSH1-NSH2 nucleoside hydrolase heterodimer > component NSH2
Identifier: 6.1.5.3.2
Parent bin: Nucleotide metabolism > purines > catabolism > NSH1-NSH2 nucleoside hydrolase heterodimer
